Lta
Organism: Rattus norvegicus (translated from human by orthology)
Evidence: text mining, prediction, high-throughput screens or automatic expansion of pathway diagrams; not curated as such by hand
Identifier: Q06332
Protein name: Lymphotoxin-alpha

Text-mined or predicted regulation:
1. Sp1 (Transcription factor Sp1) induces transcription of Lta [ExTRI; PMID 10721723, 8139045]
2. A0A8I5ZMQ8 induces transcription of Lta [ExTRI; PMID 22354988]
3. A6HJ62 induces transcription of Lta [ExTRI, GEREDB; PMID 9541574]
4. Jun (Transcription factor Jun) induces transcription of Lta [ExTRI; PMID 9541574]
5. Myc (Myc proto-oncogene protein) induces transcription of Lta [ExTRI; PMID 7906953]
6. Rel induces transcription of Lta [ExTRI; PMID 18990758]
7. Rela induces transcription of Lta [ExTRI; PMID 22178270]
8. Tfap2a induces transcription of Lta [ExTRI; PMID 9632747]
9. Tp53 (Cellular tumor antigen p53) induces transcription of Lta [ExTRI; PMID 21559665]
10. Transcription factors without a cited paper, each regulates transcription of Lta: E2f4, Fos, Gata2 [PAZAR, DoRothEA confidence D]